Organism: Rattus norvegicus (translated from human by orthology)

Regulation collected from pathway and interaction resources:
- A0A0G2JSI8 regulates transcription of [this gene product] [HTRIdb; PMID 20610535]
- Foxp3 regulates transcription of [this gene product] [HTRIdb; PMID 20554955]

Target: Ly6g5b
Identifier: Q6MG53
Protein name: Lymphocyte antigen 6 complex locus protein G5b